Organism: Algicella marina 9Alg 56, genome GCF_009931615.1 (Alphaproteobacteria); 7 of 11 orthologous groups of one pathway present.

- Cdd, Cytidine deaminase (COG0295; EC 3.5.4.5): GO499_RS01815 (WP_161860580.1, 132 aa)
- SsnA, Cytosine deaminase (COG0402; EC 3.5.4.1): GO499_RS01035 (WP_284154848.1, 479 aa), GO499_RS01100 (WP_161860446.1, 421 aa), GO499_RS10295 (WP_161862104.1, 425 aa), GO499_RS16305 (WP_161863172.1, 447 aa)
- Upp, Uracil phosphoribosyltransferase (COG0035; EC 2.4.2.9): GO499_RS01840 (WP_161860585.1, 210 aa)
- DeoA, Thymidine phosphorylase (COG0213; EC 2.4.2.4): GO499_RS01825 (WP_161860582.1, 435 aa)
- NrdA, Ribonucleotide reductase alpha subunit (COG0209; EC 1.17.4.1): GO499_RS07025 (WP_161861532.1, 1216 aa), GO499_RS11135 (WP_161862250.1, 840 aa)
- Tdk, Thymidine kinase (COG1435; EC 2.7.1.21): GO499_RS00250 (WP_161860293.1, 197 aa)
- URH1, Pyrimidine-specific ribonucleoside hydrolase (COG1957; EC 3.2.2.8): GO499_RS13705 (WP_161862699.1, 313 aa)
Not found in this genome: PyrR (COG2065), Udk (COG0572), NrdB (COG0208), Udp (COG2820)

Pathway or system: Pyrimidine salvage.
